Beta oxidation of branched-chain fatty acids (mitochondrial) in Seriola dumerili
Subsystem of 41447 (GEMsforTrophicLevels), a genome-scale metabolic model of Seriola dumerili. It holds 13 reactions and 11 genes.

reaction | equation | compartment | EC | gene rule | PMID
Medium-Chain Acyl Coenzyme A Dehydrogenase | 4(R),8-dimethyl-nonanoyl-CoA + FAD -> 4(R),8-dimethyl-trans-2-nonenoyl-CoA + FADH2 | mitochondria | 1.3.8.7, 1.3.8.8 | acadm or acadl | 10407780, 9819701, 9469587
HMR_3523 | 4(R),8-dimethyl-trans-2-nonenoyl-CoA + H2O -> 3(S)-hydroxy-4(R),8-dimethyl-nonanoyl-CoA | mitochondria | 4.2.1.17 | hadhab and ehhadh and echs1 | 10407780, 9819701, 9469587
HMR_3524 | 3(S)-hydroxy-4(R),8-dimethyl-nonanoyl-CoA + NAD+ -> 3-oxo-4(R),8-dimethyl-nonanoyl-CoA + H+ + NADH | mitochondria | 1.1.1.35, 1.1.1.211 | hadh and hsd17b10 and hadhab | 10407780, 9819701, 9469587
HMR_3525 | 3-oxo-4(R),8-dimethyl-nonanoyl-CoA + CoA -> 2(R),6-dimethyl-heptanoyl-CoA + acetyl-CoA | mitochondria | 2.3.1.16, 1.1.1.211 | hadhb and hadhab and acaa2 | 10407780, 9819701, 9469587
HMR_3526 | 2(R),6-dimethyl-heptanoyl-CoA -> 2(S),6-dimethyl-heptanoyl-CoA | mitochondria | 5.1.99.4 | ENSSDUG00000023780 or amacr | 10407780, 9819701, 9469587
HMR_3527 | 2(S),6-dimethyl-heptanoyl-CoA + FAD -> 2,6-dimethyl-trans-2-heptenoyl-CoA + FADH2 | mitochondria | 1.3.8.7, 1.3.8.8 | acadm or acadl | 10407780, 9819701, 9469587
HMR_3528 | 2,6-dimethyl-trans-2-heptenoyl-CoA + H2O -> 3(S)-hydroxy-2(S),6-dimethyl-heptanoyl-CoA | mitochondria | 4.2.1.17 | hadhab and ehhadh and echs1 | 9469587, 10407780, 9819701
HMR_3529 | 3(S)-hydroxy-2(S),6-dimethyl-heptanoyl-CoA + NAD+ -> 3-oxo-(2S)-methylisocapryloyl-CoA + H+ + NADH | mitochondria | 1.1.1.35, 1.1.1.211 | hadh and hsd17b10 and hadhab | 10407780, 9819701, 9469587
HMR_3530 | 3-oxo-(2S)-methylisocapryloyl-CoA + CoA -> 4-methyl-pentanoyl-CoA + propanoyl-CoA | mitochondria | 2.3.1.16, 1.1.1.211 | hadhb and hadhab and acaa2 | 10407780, 9819701, 9469587
HMR_3531 | 4-methyl-pentanoyl-CoA + FAD -> 4-methyl-trans-2-pentenoyl-CoA + FADH2 | mitochondria | 1.3.8.7, 1.3.8.8 | acadm or acadl | 9469587, 9819701, 10407780
HMR_3532 | 4-methyl-trans-2-pentenoyl-CoA + H2O -> 3(S)-hydroxy-4-methyl-pentanoyl-CoA | mitochondria | 4.2.1.17 | hadhab and ehhadh and echs1 | 10407780, 9819701, 9469587
HMR_3533 | 3(S)-hydroxy-4-methyl-pentanoyl-CoA + NAD+ -> 3-oxo-4-methyl-pentanoyl-CoA + H+ + NADH | mitochondria | 1.1.1.35, 1.1.1.211 | hadh and hsd17b10 and hadhab | 10407780, 9819701, 9469587
HMR_3534 | 3-oxo-4-methyl-pentanoyl-CoA + CoA -> acetyl-CoA + isobutyryl-CoA | mitochondria | 2.3.1.16, 1.1.1.211 | hadhb and hadhab and acaa2 | 10407780, 9819701, 9469587